Pathway: Cobalamin transport and metabolism - Pontivivens ytuae
KEGG pathway poz04980
Organism: Pontivivens ytuae (Prokaryotes > Bacteria > Alphaproteobacteria > Pontivivens)
Genes are placed on KEGG's reference pathway by orthology. The organism may not use every step.
Class: Organismal Systems > Digestive system

[Interactions and regulation (reference wiring, genes placed by orthology)]
* I0K15_00480 [MMAB] activates Cob(II)alamin by binding.
* Cobamide coenzyme activates scpA.
* Cobamide coenzyme binds meaB.
* meaB binds scpA.

[Genes]
* I0K15_00480: cob(I)yrinic acid a,c-diamide adenosyltransferase [K00798; EC 2.5.1.17]
* meaB (I0K15_11940): methylmalonyl Co-A mutase-associated GTPase MeaB [K07588; EC 3.6.5.-]
* scpA (I0K15_05150): methylmalonyl-CoA mutase [K01847; EC 5.4.99.2]
* I0K15_17180: methyltetrahydrofolate cobalamin methyltransferase [K00548; EC 2.1.1.13]
* bmt (I0K15_17700): betaine--homocysteine S-methyltransferase [K00548; EC 2.1.1.13]
